MapMan bin: Nucleotide metabolism > pyrimidines > catabolism > alanine aminotransferase (PYD4)
Species: Olea europaea
Database: MapMan bin assignment (PLAZA 5.0)
Identifier: 6.2.4.6
Parent bin: Nucleotide metabolism > pyrimidines > catabolism

Genes assigned to this bin (6):
- Oeu002119.1
- Oeu003233.1
- Oeu032479.2
- Oeu034525.1
- Oeu037525.1
- Oeu057978.2
